Organism: Marivita geojedonensis. Proteins placed by automatic annotation (unreviewed entries).

Sub-pathway: glycolate from 2-phosphoglycolate
Step 1 of 1: phosphoglycolate phosphatase (EC 3.1.3.18). Genes: MGEO_05900 (A0A1X4NNG0)
  2-phosphoglycolate + H2O = glycolate + phosphate [RHEA:14369]

Pathway: glycolate biosynthesis (organic acid metabolism) in Marivita geojedonensis.
